Organism: Dyadobacter fermentans DSM 18053. Proteins placed by automatic annotation (unreviewed entries).

Member: dTDP-4-dehydrorhamnose 3,5-epimerase (EC 5.1.3.13). Genes: Dfer_2965 (C6W5G2)
  dTDP-4-dehydro-6-deoxy-alpha-D-glucose = dTDP-4-dehydro-beta-L-rhamnose [RHEA:16969]
Member: dTDP-4-dehydrorhamnose reductase (EC 1.1.1.133). Genes: Dfer_0045 (C6VUK8), Dfer_3226 (C6W7G0)
  dTDP-beta-L-rhamnose + NADP(+) = dTDP-4-dehydro-beta-L-rhamnose + NADPH + H(+) [RHEA:21796]

Pathway: dTDP-L-rhamnose biosynthesis (carbohydrate biosynthesis) in Dyadobacter fermentans DSM 18053.
